Bacterial chemotaxis - Vibrio mediterranei
KEGG pathway vsh02030
Organism: Vibrio mediterranei (Prokaryotes > Bacteria > other Gammaproteobacteria > Vibrio)
Projected from a reference pathway through KEGG orthologs, so not all of it need apply to this organism.
Class: Cellular Processes > Cell motility

Chemotaxis is the process by which cells sense chemical gradients in their environment and then move towards more favorable conditions. In chemotaxis, events at the receptors control autophosphorylation of the CheA histidine kinase, and the phosphohistidine is the substrate for the response regulator CheY, which catalyzes the transfer of the phosphoryl group to a conserved aspartate. The resulting CheY-P can interact with the switch mechanism in the motor. This interaction causes a change in behavior, such as in direction or speed of rotation of flagella.

## Interactions and regulation (reference wiring, genes placed by orthology)
Key: -> activation, -| inhibition, => induced expression, =| repressed expression, --- binding, -+- dissociation, ..> indirect effect, -/- lost interaction, ... state change.
BSZ05_01685 [cheA]/BSZ05_19200 [cheA] -> BSZ05_01695 [cheY]/BSZ05_13095 [cheY]; BSZ05_01680 [cheB]/BSZ05_19180 [cheB]; BSZ05_01905 [cheV]/BSZ05_11745 [cheV]/BSZ05_20230 [cheV] (phosphorylation)
BSZ05_01680 [cheB]/BSZ05_19180 [cheB] -> BSZ05_00165 [mcp] group (BSZ05_00165 [mcp], BSZ05_00200 [mcp], BSZ05_01010 [mcp], BSZ05_01985 [mcp], BSZ05_03830 [mcp], BSZ05_07325 [mcp], BSZ05_11375 [mcp], BSZ05_12050 [mcp], BSZ05_12100 [mcp], BSZ05_15115 [mcp], BSZ05_17885 [mcp], BSZ05_18680 [mcp], BSZ05_19190 [mcp], BSZ05_20675 [mcp], BSZ05_21670 [mcp], BSZ05_21725 [mcp], BSZ05_23925 [mcp], BSZ05_24885 [mcp]) (demethylation, inhibition)
BSZ05_00165 [mcp] group -> the complex of BSZ05_01665 [cheW]/BSZ05_01670 [cheW]/BSZ05_19195 [cheW] + BSZ05_01685 [cheA]/BSZ05_19200 [cheA]
BSZ05_01695 [cheY]/BSZ05_13095 [cheY] ..> the complex of BSZ05_01745 [fliN]/BSZ05_06880 [fliN]/BSZ05_10790 [fliN] + BSZ05_01750 [fliM] + BSZ05_01780 [fliG]/BSZ05_06910 [fliG]/BSZ05_10870 [fliG]
the complex of BSZ05_01745 [fliN]/BSZ05_06880 [fliN]/BSZ05_10790 [fliN] + BSZ05_01750 [fliM] + BSZ05_01780 [fliG]/BSZ05_06910 [fliG]/BSZ05_10870 [fliG] ..> the complex of BSZ05_06810 [motA]/BSZ05_10245 [motA]/BSZ05_10950 [motA] + motB/BSZ05_06805 [motB]/BSZ05_10955 [motB]
BSZ05_01900 [cheR]/BSZ05_19185 [cheR] -> BSZ05_00165 [mcp] group (methylation, inhibition)
BSZ05_01690 [cheZ] -| BSZ05_01695 [cheY]/BSZ05_13095 [cheY] (dephosphorylation)
BSZ05_04585 [cheX] -| BSZ05_01695 [cheY]/BSZ05_13095 [cheY] (dephosphorylation)
BSZ05_01745 [fliN]/BSZ05_06880 [fliN]/BSZ05_10790 [fliN] -| BSZ05_01695 [cheY]/BSZ05_13095 [cheY] (dephosphorylation)
Maltose -> BSZ05_20550 [malE]/BSZ05_20590 [malE]
D-Ribose -> BSZ05_20925 [rbsB]/BSZ05_21010 [rbsB]
D-Galactose -> BSZ05_09840 [mglB]

## Genes
BSZ05_00165: methyl-accepting chemotaxis protein [K03406]
BSZ05_00200: methyl-accepting chemotaxis protein [K03406]
BSZ05_01010: methyl-accepting chemotaxis protein [K03406]
BSZ05_01985: hypothetical protein [K03406]
BSZ05_03830: methyl-accepting chemotaxis protein [K03406]
BSZ05_07325: chemotaxis protein [K03406]
BSZ05_11375: hypothetical protein [K03406]
BSZ05_12050: methyl-accepting chemotaxis protein [K03406]
BSZ05_12100: methyl-accepting chemotaxis protein [K03406]
BSZ05_15115: methyl-accepting chemotaxis protein [K03406]
BSZ05_17885: hypothetical protein [K03406]
BSZ05_18680: chemotaxis protein [K03406]
BSZ05_19190: hypothetical protein [K03406]
BSZ05_20675: chemotaxis protein [K03406]
BSZ05_21670: hypothetical protein [K03406]
BSZ05_21725: methyl-accepting chemotaxis protein [K03406]
BSZ05_23925: methyl-accepting chemotaxis protein [K03406]
BSZ05_24885: methyl-accepting chemotaxis protein [K03406]
BSZ05_20550: maltose ABC transporter substrate-binding protein MalE [K10108]
BSZ05_20590: maltose ABC transporter substrate-binding protein MalE [K10108]
BSZ05_20925: D-ribose ABC transporter substrate-binding protein RbsB [K10439]
BSZ05_21010: ribose ABC transporter substrate-binding protein [K10439]
BSZ05_09840: methyl-galactoside ABC transporter substrate-binding protein [K10540]
BSZ05_01685: chemotaxis protein CheA [K03407; EC 2.7.13.3]
BSZ05_19200: hypothetical protein [K03407; EC 2.7.13.3]
BSZ05_01665: chemotaxis protein CheW [K03408]
BSZ05_01670: hypothetical protein [K03408]
BSZ05_19195: chemotaxis protein CheW [K03408]
BSZ05_01695: response regulator [K03413]
BSZ05_13095: hypothetical protein [K03413]
BSZ05_01690: protein phosphatase [K03414]
BSZ05_04585: chemotaxis protein CheX [K03409]
BSZ05_01680: chemotaxis response regulator protein-glutamate methylesterase [K03412; EC 3.1.1.61, 3.5.1.44]
BSZ05_19180: hypothetical protein [K03412; EC 3.1.1.61, 3.5.1.44]
BSZ05_01905: chemotaxis protein CheW [K03415]
BSZ05_11745: chemotaxis protein CheW [K03415]
BSZ05_20230: chemotaxis protein CheW [K03415]
BSZ05_01900: chemotaxis protein CheR [K00575; EC 2.1.1.80]
BSZ05_19185: hypothetical protein [K00575; EC 2.1.1.80]
BSZ05_01780: flagellar motor switch protein FliG [K02410]
BSZ05_06910: flagellar motor switch protein FliG [K02410]
BSZ05_10870: flagellar motor switch protein FliG [K02410]
BSZ05_01750: flagellar motor switch protein FliM [K02416]
BSZ05_01745: flagellar motor switch protein FliN [K02417]
BSZ05_06880: flagellar motor switch protein FliN [K02417]
BSZ05_10790: flagellar motor switch protein FliN [K02417]
BSZ05_06810: flagellar motor stator protein MotA [K02556]
BSZ05_10245: flagellar motor protein PomA [K02556]
BSZ05_10950: flagellar motor stator protein MotA [K02556]
BSZ05_06805: chemotaxis protein [K02557]
motB (BSZ05_10250): flagellar motor protein MotB [K02557]
BSZ05_10955: histidine kinase [K02557]
